Phosphatidylserine biosynthesis in Labeo rohita

Class: Phospholipid metabolism. Proteins placed by automatic annotation (unreviewed entries).

Member: L-serine-phosphatidylethanolamine phosphatidyltransferase (EC 2.7.8.29). Genes: ROHU_036459 (A0A498MWU9), ROHU_019987 (A0A498N5P9)
  a 1,2-diacyl-sn-glycero-3-phosphoethanolamine + L-serine = a 1,2-diacyl-sn-glycero-3-phospho-L-serine + ethanolamine [RHEA:27606]
Member: L-serine-phosphatidylethanolamine phosphatidyltransferase (EC 2.7.8.29). Genes: ROHU_022539 (A0A498MW34)
  a 1,2-diacyl-sn-glycero-3-phosphoethanolamine + L-serine = a 1,2-diacyl-sn-glycero-3-phospho-L-serine + ethanolamine [RHEA:27606]
  1-(1Z-octadecenyl)-2-(4Z,7Z,10Z,13Z,16Z,19Z-docosahexaenoyl)-sn-glycero-3-phosphoethanolamine + L-serine = 1-(1Z-octadecenyl)-2-(4Z,7Z,10Z,13Z,16Z,19Z-docosahexaenoyl)-sn-glycero-3-phospho-L-serine + ethanolamine [RHEA:41496]
  1-(1Z-octadecenyl)-2-(9Z-octadecenoyl)-sn-glycero-3-phosphoethanolamine + L-serine = 1-(1Z-octadecenyl)-2-(9Z-octadecenoyl)-sn-glycero-3-phospho-L-serine + ethanolamine [RHEA:41600]
  1-octadecanoyl-2-(9Z-octadecenoyl)-sn-glycero-3-phosphoethanolamine + L-serine = 1-octadecanoyl-2-(9Z-octadecenoyl)-sn-glycero-3-phospho-L-serine + ethanolamine [RHEA:40795]
  1-octadecanoyl-2-(4Z,7Z,10Z,13Z,16Z,19Z-docosahexaenoyl)-sn-glycero-3-phosphoethanolamine + L-serine = 1-octadecanoyl-2-(4Z,7Z,10Z,13Z,16Z,19Z-docosahexaenoyl)-sn-glycero-3-phosphoserine + ethanolamine [RHEA:41492]
  1-hexadecanoyl-2-(4Z,7Z,10Z,13Z,16Z,19Z-docosahexaenoyl)-sn-glycero-3-phosphoethanolamine + L-serine = 1-hexadecanoyl-2-(4Z,7Z,10Z,13Z,16Z,19Z-docosahexaenoyl)-sn-glycero-3-phosphoserine + ethanolamine [RHEA:41488]
  1-hexadecanoyl-2-(9Z-octadecenoyl)-sn-glycero-3-phosphoethanolamine + L-serine = 1-hexadecanoyl-2-(9Z-octadecenoyl)-sn-glycero-3-phospho-L-serine + ethanolamine [RHEA:41484]
  1-(1Z-octadecenyl)-2-(5Z,8Z,11Z,14Z- eicosatetraenoyl)-sn-glycero-3-phosphoethanolamine + L-serine = 1-(1Z-octadecenyl)-2-(5Z,8Z,11Z,14Z-eicosatetraenoyl)-sn-glycero-3-phospho-L-serine + ethanolamine [RHEA:41604]
  1-octadecanoyl-2-(5Z,8Z,11Z,14Z)-eicosatetraenoyl-sn-glycero-3-phosphoethanolamine + L-serine = 1-octadecanoyl-2-(5Z,8Z,11Z,14Z)-eicosatetraenoyl-sn-glycero-3-phosphoserine + ethanolamine [RHEA:41500]
